EMBL GEMs Hyphomonas beringensis 25B14 1: Pyruvate metabolism
Organism: Hyphomonas beringensis 25B14 1
10 reactions and 11 genes.
The model file names no subsystems; reactions are grouped by the subsystem or pathway that their identifiers have in BiGG, VMH, KEGG or MetaCyc, so a group may be only a fragment of its pathway.

1. Acetyl-CoA synthetase, EC 6.2.1.1
   Acetate + ATP + Coenzyme A -> Acetyl-CoA + AMP + Diphosphate  (cytosol)
   Genes: WP_034797166.1 or WP_034797645.1 or WP_081811390.1

2. Acetaldehyde dehydrogenase (acetylating), EC 1.2.1.10
   Acetaldehyde + Coenzyme A + Nicotinamide adenine dinucleotide <-> Acetyl-CoA + H+ + Nicotinamide adenine dinucleotide - reduced  (cytosol)
   Genes: WP_034797667.1

3. Succinyl-CoA:acetate CoA transferase, EC 2.8.3.18
   Acetate + Succinyl-CoA <-> Acetyl-CoA + Succinate  (cytosol)
   Genes: WP_034792667.1

4. Aldose reductase (acetol)
   Acetol + H+ + Nicotinamide adenine dinucleotide phosphate - reduced -> (S)-Propane-1,2-diol + Nicotinamide adenine dinucleotide phosphate  (cytosol)

5. Lactate racemase, EC 5.1.2.1
   L-Lactate <-> D-Lactate  (cytosol)

6. D-lactate dehydrogenase, EC 1.1.1.28
   D-Lactate + Nicotinamide adenine dinucleotide <-> H+ + Nicotinamide adenine dinucleotide - reduced + Pyruvate  (cytosol)

7. D-Lactaldehyde NAD+ oxidoreductase (glutathione-formylating)
   Reduced glutathione + D-Lactaldehyde + Nicotinamide adenine dinucleotide <-> H+ + (R)-S-Lactoylglutathione + Nicotinamide adenine dinucleotide - reduced  (cytosol)
   Genes: WP_034790785.1 or WP_034792651.1

8. Oxaloacetate decarboxylase, EC 4.1.1.3
   H+ + Oxaloacetate -> CO2 + Pyruvate  (cytosol)
   Genes: WP_034791518.1

9. Alcohol dehydrogenase  reverse rxn  acetaldehyde   ethanol, EC 1.1.1.71
   Acetaldehyde + H+ + Nicotinamide adenine dinucleotide - reduced -> Ethanol + Nicotinamide adenine dinucleotide  (cytosol)
   Genes: WP_034792487.1 or WP_081811474.1

10. Alcohol dehydrogenase (ethanol), EC 1.1.1.71
   Ethanol + Nicotinamide adenine dinucleotide <-> Acetaldehyde + H+ + Nicotinamide adenine dinucleotide - reduced  (cytosol)
   Genes: WP_034790785.1 or WP_034792487.1 or WP_034797114.1 or WP_081811474.1

Genes: WP_034797667.1, WP_034797166.1, WP_034797645.1, WP_081811390.1, WP_034792487.1, WP_081811474.1, WP_034790785.1, WP_034797114.1, WP_034792651.1, WP_034791518.1, WP_034792667.1